Pathway: Purine metabolism - Thermosulfuriphilus ammonigenes
KEGG pathway tav00230
Organism: Thermosulfuriphilus ammonigenes (Prokaryotes > Bacteria > Thermodesulfobacteriota > Thermosulfuriphilus)
Projected from a reference pathway through KEGG orthologs, so not all of it need apply to this organism.
Class: Metabolism > Nucleotide metabolism

Guanine ribonucleotide biosynthesis, IMP => GDP,GTP (module M00050, complete in this genome):
(1) IMP => Xanthosine 5'-phosphate. IMP + NAD+ + H2O <=> Xanthosine 5'-phosphate + NADH + H+ (R01130, EC 1.1.1.205). Catalysed by IMP dehydrogenase: guaB (G4V39_10825).
(2) Xanthosine 5'-phosphate => GMP. ATP + Xanthosine 5'-phosphate + Ammonia <=> AMP + Diphosphate + GMP (R01230, EC 6.3.5.2). Catalysed by GMP synthase (glutamine-hydrolysing): guaA (G4V39_03695). Alternatively: ATP + Xanthosine 5'-phosphate + L-Glutamine + H2O <=> AMP + Diphosphate + GMP + L-Glutamate (R01231, EC 6.3.5.2). Catalysed by GMP synthase (glutamine-hydrolysing): guaA.
(3) GMP <=> GDP. ATP + GMP <=> ADP + GDP (R00332, EC 2.7.4.8). Catalysed by guanylate kinase: gmk (G4V39_06735).
(4) GDP <=> GTP. ATP + GDP <=> ADP + GTP (R00330, EC 2.7.4.6). Catalysed by nucleoside-diphosphate kinase: ndk (G4V39_04375).

Adenine ribonucleotide biosynthesis, IMP => ADP,ATP (module M00049, complete in this genome):
(1) IMP => N6-(1,2-Dicarboxyethyl)-AMP. GTP + IMP + L-Aspartate <=> GDP + Orthophosphate + N6-(1,2-Dicarboxyethyl)-AMP (R01135, EC 6.3.4.4). Catalysed by adenylosuccinate synthase: G4V39_11090.
(2) N6-(1,2-Dicarboxyethyl)-AMP => AMP. N6-(1,2-Dicarboxyethyl)-AMP <=> Fumarate + AMP (R01083, EC 4.3.2.2). Catalysed by adenylosuccinate lyase: G4V39_06225.
(3) AMP <=> ADP. ATP + AMP <=> 2 ADP (R00127, EC 2.7.4.3). Catalysed by adenylate kinase: G4V39_00330, G4V39_03040.
(4) ADP <=> ATP. ATP + NDP <=> ADP + Nucleoside triphosphate (R00331, EC 2.7.4.6). Catalysed by nucleoside-diphosphate kinase: ndk.

De novo purine biosynthesis, PRPP + glutamine => IMP (module M00048, partly present):
(1) 5-Phospho-alpha-D-ribose 1-diphosphate + L-Glutamine => 5-Phosphoribosylamine. 5-Phosphoribosylamine + Diphosphate + L-Glutamate <=> L-Glutamine + 5-Phospho-alpha-D-ribose 1-diphosphate + H2O (R01072, EC 2.4.2.14). Catalysed by amidophosphoribosyltransferase: purF (G4V39_02880).
(2) 5-Phosphoribosylamine => 5'-Phosphoribosylglycinamide. ATP + 5-Phosphoribosylamine + Glycine <=> ADP + Orthophosphate + 5'-Phosphoribosylglycinamide (R04144, EC 6.3.4.13). Catalysed by phosphoribosylamine---glycine ligase: purD (G4V39_04270).
(3) 5'-Phosphoribosylglycinamide => 5'-Phosphoribosyl-N-formylglycinamide. Reaction R04325 or R06974. No gene is listed for this step.
(4) 5'-Phosphoribosyl-N-formylglycinamide => 2-(Formamido)-N1-(5'-phosphoribosyl)acetamidine. ATP + 5'-Phosphoribosyl-N-formylglycinamide + L-Glutamine + H2O <=> ADP + Orthophosphate + 2-(Formamido)-N1-(5'-phosphoribosyl)acetamidine + L-Glutamate (R04463, EC 6.3.5.3). Catalysed by phosphoribosylformylglycinamidine synthase subunit PurQ / glutaminase: G4V39_02545; phosphoribosylformylglycinamidine synthase subunit PurSL: G4V39_10880.
(5) 2-(Formamido)-N1-(5'-phosphoribosyl)acetamidine => Aminoimidazole ribotide. ATP + 2-(Formamido)-N1-(5'-phosphoribosyl)acetamidine <=> ADP + Orthophosphate + Aminoimidazole ribotide (R04208, EC 6.3.3.1). Catalysed by phosphoribosylformylglycinamidine cyclo-ligase: G4V39_11000.
(6) Aminoimidazole ribotide => 5-Carboxyamino-1-(5-phospho-D-ribosyl)imidazole. Reaction R07404. No gene is listed for this step.
(7) 5-Carboxyamino-1-(5-phospho-D-ribosyl)imidazole <=> 1-(5-Phospho-D-ribosyl)-5-amino-4-imidazolecarboxylate. Reaction R07405. No gene is listed for this step.
(8) 1-(5-Phospho-D-ribosyl)-5-amino-4-imidazolecarboxylate <=> 1-(5'-Phosphoribosyl)-5-amino-4-(N-succinocarboxamide)-imidazole. ATP + 1-(5-Phospho-D-ribosyl)-5-amino-4-imidazolecarboxylate + L-Aspartate <=> ADP + Orthophosphate + 1-(5'-Phosphoribosyl)-5-amino-4-(N-succinocarboxamide)-imidazole (R04591, EC 6.3.2.6). Catalysed by phosphoribosylaminoimidazole-succinocarboxamide synthase: G4V39_09400.
(9) 1-(5'-Phosphoribosyl)-5-amino-4-(N-succinocarboxamide)-imidazole <=> 1-(5'-Phosphoribosyl)-5-amino-4-imidazolecarboxamide. 1-(5'-Phosphoribosyl)-5-amino-4-(N-succinocarboxamide)-imidazole <=> Fumarate + 1-(5'-Phosphoribosyl)-5-amino-4-imidazolecarboxamide (R04559, EC 4.3.2.2). Catalysed by adenylosuccinate lyase: G4V39_06225.
(10) 1-(5'-Phosphoribosyl)-5-amino-4-imidazolecarboxamide => 1-(5'-Phosphoribosyl)-5-formamido-4-imidazolecarboxamide. 10-Formyltetrahydrofolate + 1-(5'-Phosphoribosyl)-5-amino-4-imidazolecarboxamide <=> Tetrahydrofolate + 1-(5'-Phosphoribosyl)-5-formamido-4-imidazolecarboxamide (R04560, EC 2.1.2.3). Catalysed by phosphoribosylaminoimidazolecarboxamide formyltransferase / IMP cyclohydrolase: G4V39_00055, G4V39_06635.
(11) 1-(5'-Phosphoribosyl)-5-formamido-4-imidazolecarboxamide <=> IMP. IMP + H2O <=> 1-(5'-Phosphoribosyl)-5-formamido-4-imidazolecarboxamide (R01127, EC 3.5.4.10). Catalysed by phosphoribosylaminoimidazolecarboxamide formyltransferase / IMP cyclohydrolase: G4V39_00055, G4V39_06635.

Deoxyribonucleotide biosynthesis, ADP/GDP/CDP/UDP => dATP/dGTP/dCTP/dUTP (module M00053, partly present):
(1) ADP => dADP. dADP + Thioredoxin disulfide + H2O <=> Thioredoxin + ADP (R02017, EC 1.17.4.1). Catalysed by ribonucleoside-diphosphate reductase alpha chain: G4V39_08160.
(2) dADP <=> dATP. ATP + dADP <=> ADP + dATP (R01137, EC 2.7.4.6). Catalysed by nucleoside-diphosphate kinase: ndk.
(3) New starting compound: GDP => dGDP. dGDP + Thioredoxin disulfide + H2O <=> GDP + Thioredoxin (R02019, EC 1.17.4.1). Catalysed by ribonucleoside-diphosphate reductase alpha chain: G4V39_08160.
(4) dGDP <=> dGTP. ATP + dGDP <=> ADP + dGTP (R01857, EC 2.7.4.6). Catalysed by nucleoside-diphosphate kinase: ndk.
(5) New starting compound: CDP => dCDP. dCDP + Thioredoxin disulfide + H2O <=> Thioredoxin + CDP (R02024, EC 1.17.4.1). Catalysed by ribonucleoside-diphosphate reductase alpha chain: G4V39_08160.
(6) dCDP => dCTP. ATP + dCDP <=> ADP + dCTP (R02326, EC 2.7.4.6). Catalysed by nucleoside-diphosphate kinase: ndk.
(7) New starting compound: UDP => dUDP. dUDP + Thioredoxin disulfide + H2O <=> Thioredoxin + UDP (R02018, EC 1.17.4.1). Catalysed by ribonucleoside-diphosphate reductase alpha chain: G4V39_08160.
(8) dUDP => dUTP. ATP + dUDP <=> ADP + dUTP (R02331, EC 2.7.4.6). Catalysed by nucleoside-diphosphate kinase: ndk.

Adenine ribonucleotide degradation, AMP => Urate (module M00958, partly present):
(1) AMP => IMP. Reaction R00181. No gene is listed for this step.
(2) IMP => Inosine. IMP + H2O <=> Inosine + Orthophosphate (R01126, EC 3.1.3.5). Catalysed by 5'-nucleotidase: G4V39_03540; 5'/3'-nucleotidase: surE (G4V39_06305).
(3) From the substrate of step 1: AMP => Adenosine. AMP + H2O <=> Adenosine + Orthophosphate (R00183, EC 3.1.3.5). Catalysed by 5'-nucleotidase: G4V39_03540; 5'/3'-nucleotidase: surE.
(4) Adenosine => Inosine. Adenosine + H2O <=> Inosine + Ammonia (R01560, EC 3.5.4.4). Catalysed by purine-nucleoside/S-methyl-5'-thioadenosine phosphorylase / adenosine deaminase: G4V39_10620.
(5) Inosine <=> Hypoxanthine. Inosine + Orthophosphate <=> Hypoxanthine + alpha-D-Ribose 1-phosphate (R01863, EC 2.4.2.1). Catalysed by purine-nucleoside phosphorylase: G4V39_07440; purine-nucleoside/S-methyl-5'-thioadenosine phosphorylase / adenosine deaminase: G4V39_10620.
(6) Hypoxanthine => Xanthine. Reaction R01768 or R01769. No gene is listed for this step.
(7) Xanthine => Urate. Reaction R02103 or R02107. No gene is listed for this step.

Guanine ribonucleotide degradation, GMP => Urate (module M00959, partly present):
(1) GMP => Guanosine. GMP + H2O <=> Guanosine + Orthophosphate (R01227, EC 3.1.3.5). Catalysed by 5'-nucleotidase: G4V39_03540; 5'/3'-nucleotidase: surE.
(2) Guanosine <=> Guanine. Guanosine + Orthophosphate <=> Guanine + alpha-D-Ribose 1-phosphate (R02147, EC 2.4.2.1). Catalysed by purine-nucleoside phosphorylase: G4V39_07440; purine-nucleoside/S-methyl-5'-thioadenosine phosphorylase / adenosine deaminase: G4V39_10620.
(3) Guanine => Xanthine. Reaction R01676. No gene is listed for this step.
(4) Xanthine => Urate. Reaction R02103 or R02107. No gene is listed for this step.

Further reactions:
- D-Ribose 5-phosphate => 5-Phospho-alpha-D-ribose 1-diphosphate. ATP + D-Ribose 5-phosphate <=> AMP + 5-Phospho-alpha-D-ribose 1-diphosphate (R01049, EC 2.7.6.1). Catalysed by ribose-phosphate pyrophosphokinase: G4V39_08895.
- Hypoxanthine => IMP. IMP + Diphosphate <=> Hypoxanthine + 5-Phospho-alpha-D-ribose 1-diphosphate (R01132, EC 2.4.2.8). Catalysed by hypoxanthine phosphoribosyltransferase: hpt (G4V39_09485).
- Adenine <=> Deoxyadenosine. Deoxyadenosine + Orthophosphate <=> Adenine + 2-Deoxy-D-ribose 1-phosphate (R02557, EC 2.4.2.1). Catalysed by purine-nucleoside phosphorylase: G4V39_07440.
- dAMP <=> dADP. ATP + dAMP <=> ADP + dADP (R01547, EC 2.7.4.3). Catalysed by adenylate kinase: G4V39_00330, G4V39_03040.
- dAMP <=> Deoxyadenosine. dAMP + H2O <=> Deoxyadenosine + Orthophosphate (R02088, EC 3.1.3.5). Catalysed by 5'-nucleotidase: G4V39_03540; 5'/3'-nucleotidase: surE.
- Deoxyinosine <=> Hypoxanthine. Deoxyinosine + Orthophosphate <=> Hypoxanthine + 2-Deoxy-D-ribose 1-phosphate (R02748, EC 2.4.2.1). Catalysed by purine-nucleoside phosphorylase: G4V39_07440.
- Adenosine <=> Adenine. Adenosine + Orthophosphate <=> Adenine + alpha-D-Ribose 1-phosphate (R01561, EC 2.4.2.1). Catalysed by purine-nucleoside phosphorylase: G4V39_07440; purine-nucleoside/S-methyl-5'-thioadenosine phosphorylase / adenosine deaminase: G4V39_10620.
- Xanthine => Xanthosine 5'-phosphate. Xanthosine 5'-phosphate + Diphosphate <=> Xanthine + 5-Phospho-alpha-D-ribose 1-diphosphate (R02142, EC 2.4.2.8). Catalysed by hypoxanthine phosphoribosyltransferase: hpt.
- Xanthosine 5'-phosphate => Xanthosine. Xanthosine 5'-phosphate + H2O <=> Xanthosine + Orthophosphate (R02719, EC 3.1.3.5). Catalysed by 5'-nucleotidase: G4V39_03540; 5'/3'-nucleotidase: surE.
- Xanthosine <=> Xanthine. Xanthosine + Orthophosphate <=> Xanthine + alpha-D-Ribose 1-phosphate (R02297, EC 2.4.2.1). Catalysed by purine-nucleoside phosphorylase: G4V39_07440.
- ADP => P1,P4-Bis(5'-adenosyl)tetraphosphate. ADP + ATP <=> Orthophosphate + P1,P4-Bis(5'-adenosyl)tetraphosphate (R00126, EC 2.7.7.53). Catalysed by ATP adenylyltransferase: G4V39_06615.
- ATP => AMP. ATP + H2O <=> AMP + Diphosphate (R00087, EC 3.6.1.9). Catalysed by nucleoside triphosphate diphosphatase: mazG (G4V39_00600).
- 3',5'-Cyclic AMP => AMP. 3',5'-Cyclic AMP + H2O <=> AMP (R00191, EC 3.1.4.53). Catalysed by 3',5'-cyclic-AMP phosphodiesterase: G4V39_02755.
- ATP => dATP. ATP + Formate <=> dATP + CO2 + H2O (R11634, EC 1.1.98.6). Catalysed by ribonucleoside-triphosphate reductase (formate): nrdD (G4V39_04280).
- Guanine => GMP. GMP + Diphosphate <=> Guanine + 5-Phospho-alpha-D-ribose 1-diphosphate (R01229, EC 2.4.2.8). Catalysed by hypoxanthine phosphoribosyltransferase: hpt.
- dGTP => dGMP. dGTP + H2O <=> dGMP + Diphosphate (R01855, EC 3.6.1.-). Catalysed by XTP/dITP diphosphohydrolase: G4V39_10555.
- dGMP <=> Deoxyguanosine. dGMP + H2O <=> Deoxyguanosine + Orthophosphate (R01968, EC 3.1.3.5). Catalysed by 5'-nucleotidase: G4V39_03540; 5'/3'-nucleotidase: surE.
- dGMP <=> dGDP. ATP + dGMP <=> ADP + dGDP (R02090, EC 2.7.4.8). Catalysed by guanylate kinase: gmk.
- N6-Succino-2-amino-2'-deoxyadenylate => dZMP. N6-Succino-2-amino-2'-deoxyadenylate <=> dZMP + Fumarate (R12851, EC 4.3.2.2). Catalysed by adenylosuccinate lyase: G4V39_06225.
- dZMP => dZDP. dZMP + ATP <=> dZDP + ADP (R12852, EC 2.7.4.8). Catalysed by guanylate kinase: gmk.
- dZDP => dZTP. dZDP + ATP <=> dZTP + ADP (R12853, EC 2.7.4.6). Catalysed by nucleoside-diphosphate kinase: ndk.
- Deoxyguanosine <=> Guanine. Deoxyguanosine + Orthophosphate <=> Guanine + 2-Deoxy-D-ribose 1-phosphate (R01969, EC 2.4.2.1). Catalysed by purine-nucleoside phosphorylase: G4V39_07440.
- dGTP => Deoxyguanosine. dGTP + H2O <=> Deoxyguanosine + Triphosphate (R01856, EC 3.1.5.1). Catalysed by dGTPase: G4V39_01550, G4V39_06560.
- GTP => GMP. GTP + H2O <=> GMP + Diphosphate (R00426, EC 3.6.1.9). Catalysed by nucleoside triphosphate diphosphatase: mazG.
- GTP => Guanosine 3'-diphosphate 5'-triphosphate. ATP + GTP <=> AMP + Guanosine 3'-diphosphate 5'-triphosphate (R00429, EC 2.7.6.5). Catalysed by GTP diphosphokinase / guanosine-3',5'-bis(diphosphate) 3'-diphosphatase: G4V39_03665.
- Guanosine 3'-diphosphate 5'-triphosphate <=> Guanosine 3',5'-bis(diphosphate). Guanosine 3'-diphosphate 5'-triphosphate + H2O <=> Guanosine 3',5'-bis(diphosphate) + Orthophosphate (R03409, EC 3.6.1.11, 3.6.1.40). Catalysed by exopolyphosphatase / guanosine-5'-triphosphate,3'-diphosphate pyrophosphatase: G4V39_10830.
- Guanosine 3',5'-bis(diphosphate) <=> GDP. Guanosine 3',5'-bis(diphosphate) + H2O <=> GDP + Diphosphate (R00336, EC 3.1.7.2). Catalysed by GTP diphosphokinase / guanosine-3',5'-bis(diphosphate) 3'-diphosphatase: G4V39_03665.
- GTP => dGTP. GTP + Formate <=> dGTP + CO2 + H2O (R11633, EC 1.1.98.6). Catalysed by ribonucleoside-triphosphate reductase (formate): nrdD.
- IDP <=> ITP. ATP + IDP <=> ADP + ITP (R00722, EC 2.7.4.6). Catalysed by nucleoside-diphosphate kinase: ndk.
- ITP => IMP. ITP + H2O <=> IMP + Diphosphate (R00720, EC 3.6.1.66). Catalysed by XTP/dITP diphosphohydrolase: G4V39_10555; nucleoside triphosphate diphosphatase: mazG.
- alpha-D-Ribose 1-phosphate <=> D-Ribose 5-phosphate (R01057, EC 5.4.2.2). Catalysed by phosphomannomutase / phosphoglucomutase: G4V39_08570.
- XTP => Xanthosine 5'-phosphate. XTP + H2O <=> Xanthosine 5'-phosphate + Diphosphate (R02720, EC 3.6.1.66). Catalysed by XTP/dITP diphosphohydrolase: G4V39_10555.
- dIDP <=> dITP. ATP + dIDP <=> ADP + dITP (R03530, EC 2.7.4.6). Catalysed by nucleoside-diphosphate kinase: ndk.
- dITP => 2'-Deoxyinosine 5'-phosphate. dITP + H2O <=> 2'-Deoxyinosine 5'-phosphate + Diphosphate (R03531, EC 3.6.1.66). Catalysed by XTP/dITP diphosphohydrolase: G4V39_10555.
- 2',3'-Cyclic AMP => 3'-AMP. 2',3'-Cyclic AMP + H2O <=> 3'-AMP (R03537, EC 3.1.4.16). Catalysed by 2',3'-cyclic-nucleotide 2'-phosphodiesterase: G4V39_05605.
- 3'-AMP => Adenosine. 3'-AMP + H2O <=> Adenosine + Orthophosphate (R01562, EC 3.1.3.6). Catalysed by 5'/3'-nucleotidase: surE.
- 2',3'-Cyclic GMP => Guanosine 3'-phosphate. 2',3'-Cyclic GMP + H2O <=> Guanosine 3'-phosphate (R05135, EC 3.1.4.16). Catalysed by 2',3'-cyclic-nucleotide 2'-phosphodiesterase: G4V39_05605.
- Guanosine 3'-phosphate => Guanosine. Guanosine 3'-phosphate + H2O <=> Guanosine + Orthophosphate (R02148, EC 3.1.3.6). Catalysed by 5'/3'-nucleotidase: surE.
- Sulfate => Adenylyl sulfate. ATP + Sulfate <=> Diphosphate + Adenylyl sulfate (R00529, EC 2.7.7.4). Catalysed by sulfate adenylyltransferase: sat (G4V39_03270).
- Adenylyl sulfate => 3'-Phosphoadenylyl sulfate. ATP + Adenylyl sulfate <=> ADP + 3'-Phosphoadenylyl sulfate (R00509, EC 2.7.1.25). Catalysed by adenylylsulfate kinase: cysC (G4V39_02915).
- Adenylyl sulfate => P1,P4-Bis(5'-adenosyl)tetraphosphate. Adenylyl sulfate + ATP <=> Sulfate + P1,P4-Bis(5'-adenosyl)tetraphosphate (R01618, EC 2.7.7.53). Catalysed by ATP adenylyltransferase: G4V39_06615.

Modules complete in this genome:
- Adenine ribonucleotide biosynthesis, IMP => ADP,ATP (M00049)
- Guanine ribonucleotide biosynthesis, IMP => GDP,GTP (M00050)
- PRPP biosynthesis, ribose-5P => PRPP (M00005)
